A KEGG organism pathway
Organism: Nostoc piscinale (Prokaryotes > Bacteria > Cyanobacteriota > Nostoc)
Genes are placed on KEGG's reference pathway by orthology. The organism may not use every step.
Only part of this genome's gene assignments is listed here.

Genes
* ACX27_24675: molecular chaperone [K13993]

This pathway is Protein processing in endoplasmic reticulum - Nostoc piscinale.
KEGG pathway npz04141
Class: Genetic Information Processing > Folding, sorting and degradation
